Lanosterol biosynthesis in Aspergillus fischeri NRRL 181

Class: Terpene metabolism. Proteins placed by automatic annotation (unreviewed entries).

Sub-pathway: lanosterol from farnesyl diphosphate
Step 1 of 3: squalene synthase (EC 2.5.1.21). Genes: NFIA_113940 (A1D902)
  2 (2E,6E)-farnesyl diphosphate + NADH + H(+) = squalene + 2 diphosphate + NAD(+) [RHEA:32299]
  2 (2E,6E)-farnesyl diphosphate + NADPH + H(+) = squalene + 2 diphosphate + NADP(+) [RHEA:32295]
Step 2 of 3: squalene monooxygenase (EC 1.14.14.17). Genes: NFIA_079490 (A1DF51)
  squalene + reduced [NADPH--hemoprotein reductase] + O2 = (S)-2,3-epoxysqualene + oxidized [NADPH--hemoprotein reductase] + H2O + H(+) [RHEA:25282]
